Organism: Lotus japonicus. Proteins placed by automatic annotation (unreviewed entries).

Sub-pathway: prephenate from chorismate
Step 1 of 1: chorismate mutase (EC 5.4.99.5). Genes: I3SNI5
  chorismate = prephenate [RHEA:13897]

Pathway: prephenate biosynthesis (metabolic intermediate biosynthesis) in Lotus japonicus.
